# Novobiocin biosynthesis - Halorhabdus sp. BNX81
KEGG pathway habn00401
Organism: Halorhabdus sp. BNX81 (Prokaryotes > Archaea > Methanobacteriota > Halorhabdus)
The steps and any description are KEGG's general ones. This genome's genes are matched to them by orthology.
Class: Metabolism > Biosynthesis of other secondary metabolites

Reactions:
- L-Tyrosine <=> 3-(4-Hydroxyphenyl)pyruvate. L-Tyrosine + 2-Oxoglutarate <=> 3-(4-Hydroxyphenyl)pyruvate + L-Glutamate (R00734, EC 2.6.1.1, 2.6.1.9). Catalysed by aspartate aminotransferase: aspB2 (HBNXHr_0874), aspB4 (HBNXHr_2010); histidinol-phosphate aminotransferase: hisC (HBNXHr_1198).
- Prephenate => 3-(4-Hydroxyphenyl)pyruvate. Prephenate + NAD+ <=> 3-(4-Hydroxyphenyl)pyruvate + CO2 + NADH + H+ (R01728, EC 1.3.1.12). Catalysed by prephenate dehydrogenase: tyrA (HBNXHr_1295).
